# Chromatin organisation > post-translational histone modification > histone acetylation > NuA4 histone acetyltransferase complex > module shared with NuA4/SWR1 complexes > component ARP4

Organism: Trifolium pratense
Source: MapMan bin assignment (PLAZA 5.0)

Genes assigned to this bin (1):
- TPR.G32123

Identifier: 12.3.1.1.5.1
Parent bin: Chromatin organisation > post-translational histone modification > histone acetylation > NuA4 histone acetyltransferase complex > module shared with NuA4/SWR1 complexes
